One subsystem of 9305 (GEMsforTrophicLevels), a genome-scale metabolic model of Sarcophilus harrisii: 515 reactions and 65 genes (part 1 of 3).

- ocosatetraenoylcarnitine [cytosol] <=> ocosatetraenoylcarnitine [mitochondria]. Transport into the Mitochondria (Carnitine), encoded by SLC25A20.
- H2O + NAD+ + 2(S)-pristanal => 2 H+ + NADH + pristanic acid in the cytosol. Aldehyde Dehydrogenase (Pristanal, NAD), encoded by ALDH3A2. PMID 11591435, 8528251.
- ATP + CoA + pristanic acid => AMP + PPi + Pristanoyl Coenzyme A in the cytosol. Fatty-Acid- Coenzyme A Ligase (EC 6.2.1.3), encoded by SLC27A2. PMID 11591435.
- ATP + CoA + pristanic acid <=> AMP + PPi + (2R)-pristanoyl-CoA in the cytosol. RE3079 (EC 1.14.13.30), no gene assigned. PMID 11356164.
- eicosanoylcarnitine [cytosol] <=> eicosanoylcarnitine [mitochondria]. Transport into the Mitochondria (Carnitine), encoded by SLC25A20.
- L-palmitoylcarnitine [cytosol] <=> L-palmitoylcarnitine [mitochondria]. C160 Transport into the Mitochondria, encoded by SLC25A20. PMID 14598172.
- palmitoleoyl-carnitine [cytosol] <=> palmitoleoyl-carnitine [mitochondria]. C161 Transport into the Mitochondria (EC 2.3.1.21), encoded by SLC25A20.
- stearoylcarnitine [cytosol] <=> stearoylcarnitine [mitochondria]. C180 Transport into the Mitochondria, encoded by SLC25A20. PMID 14598172.
- arachidonyl-carnitine [cytosol] <=> arachidonyl-carnitine [mitochondria]. Arachidonic Acid Transport into the Mitochondria, encoded by SLC25A20. PMID 14598172.
- docosahexaenoylcarnitine [cytosol] <=> docosahexaenoylcarnitine [mitochondria]. C226 Transport into the Mitochondria, no gene assigned. PMID 14598172.
- (7Z,10Z,13Z,16Z,19Z)-docosapentaenoylcarnitine [cytosol] <=> (7Z,10Z,13Z,16Z,19Z)-docosapentaenoylcarnitine [mitochondria]. Transport into the Mitochondria (Carnitine), encoded by SLC25A20.
- (4Z,7Z,10Z,13Z,16Z)-docosapentaenoylcarnitine [cytosol] <=> (4Z,7Z,10Z,13Z,16Z)-docosapentaenoylcarnitine [mitochondria]. Transport into the Mitochondria (Carnitine) (EC 3.5.4.12), encoded by SLC25A20.
- eicosatrienoylcarnitine [cytosol] <=> eicosatrienoylcarnitine [mitochondria]. Transport into the Mitochondria (Carnitine), encoded by SLC25A20.
- 2,6-dimethylheptanoyl-carnitine [cytosol] <=> 2,6-dimethylheptanoyl-carnitine [mitochondria]. Transport of 2, 6 Dimethylheptanoyl Carnitine, Mitochondrial (EC 2.5.1.1), no gene assigned.
- 4,8-dimethylnonanoylcarnitine [cytosol] <=> 4,8-dimethylnonanoylcarnitine [mitochondria]. 4, 8 Dimethylnonanoyl Carnitine Transport, Mitochondrial (EC 2.3.1.21), no gene assigned. PMID 9299016, 9819701.
- (8Z,11Z,14Z,17Z)-eicosatetraenoylcarnitine [cytosol] <=> (8Z,11Z,14Z,17Z)-eicosatetraenoylcarnitine [mitochondria]. Transport of 8Z,11Z,14Z,17Z-Eicosatetraenoylcarnitine, Mitochondrial, encoded by SLC25A20.
- H2O + Cis-Tetradec-7-Enoyl-[Acyl-Carrier Protein] (N-C14:1) <=> (9E)-tetradecenoic acid + [ACP] + H+ in the cytosol. Fatty-Acyl-Acp Hydrolase (EC 3.1.2.14), encoded by OLAH. PMID 9159116.
- H2O + Cis-Hexadec-9-Enoyl-[Acyl-Carrier Protein] (N-C16:1) <=> [ACP] + H+ + palmitolate in the cytosol. Fatty-Acyl-Acp Hydrolase (EC 3.1.2.14), encoded by OLAH. PMID 9159116.
- H2O + Octadecanoyl-ACP (N-C18:0ACP) <=> [ACP] + H+ + stearate in the cytosol. Fatty-Acyl-Acp Hydrolase (EC 3.1.2.14), encoded by OLAH. PMID 9159116.
- H2O + Cis-Octadec-11-Enoyl-[Acyl-Carrier Protein] (N-C18:1) <=> [ACP] + H+ + oleate in the cytosol. Fatty-Acyl-Acp Hydrolase (EC 3.1.2.14), encoded by OLAH. PMID 9159116.
- H2O + Linoleic Acid ACP (All Cis) <=> [ACP] + H+ + linoleate in the cytosol. Fatty-Acyl-Acp Hydrolase (EC 3.1.2.14), no gene assigned. PMID 9159116.
- H2O + Linoelaidic Acid ACP (All Trans) <=> (6Z,9Z)-octadecadienoic acid + [ACP] + H+ in the cytosol. Fatty-Acyl-Acp Hydrolase (EC 3.1.2.14), no gene assigned. PMID 9159116.
- H2O + Octadecynoyl-ACP (N-C18:2ACP) <=> [ACP] + H+ + Octadecadienoate (N-C18:2) in the cytosol. Fatty-Acyl-Acp Hydrolase (EC 3.1.2.14), encoded by OLAH. PMID 9159116.
- ATP + CoA + palmitolate => AMP + PPi + (2E)-hexadecenoyl-CoA in the cytosol. Long-Chain-Fatty-Acid---Coa Ligase (EC 6.2.1.3), encoded by ACSL4 or ACSL1 or ACSBG2 or LOC100928262 or SLC27A2 or ACSL3 or ACSL5. PMID 8584017.
- L-carnitine + (2E)-hexadecenoyl-CoA <=> CoA + hexadecenoylcarnitine(9) in the cytosol. Carnitine O-Palmitoyltransferase (EC 2.3.1.21), encoded by CPT1A or CPT1B or CPT1C.
- hexadecenoylcarnitine(9) [cytosol] <=> hexadecenoylcarnitine(9) [mitochondria]. C161 Transport into the Mitochondria (EC 2.3.1.21), encoded by SLC25A20.
- CoA + hexadecenoylcarnitine(9) <=> (2E)-hexadecenoyl-CoA + L-carnitine in the mitochondria. C161 Transport into the Mitochondria (EC 2.3.1.21), encoded by CPT2.
- (2E)-hexadecenoyl-CoA + 4 CoA + 3 FAD + 4 H2O + 4 NAD+ => 4 acetyl-CoA + 3 FADH2 + 4 H+ + 4 NADH + octanoyl-CoA in the mitochondria. Beta Oxidation Fatty Acid (EC 4.2.1.74), encoded by ACADS.
- CoA + 3-Oxo-Cis-8-Tetradecenoyl Coenzyme A <=> acetyl-CoA + Cis-6-Dodecenoyl Coenzyme A in the mitochondria. Acetyl Coenzyme A C-Acyltransferase (EC 2.3.1.16), encoded by ACAA2 or HADHA or HADHB. PMID 10407780, 7775433.
- O2 + Cis-6-Dodecenoyl Coenzyme A => H2O2 + trans,cis-lauro-2,6-dienoyl-CoA in the mitochondria. Acyl Coenzyme A Oxidase (EC 1.3.3.6), encoded by ACOX1. PMID 11356164, 7775433.
- 3 CoA + 3 FAD + 3 H2O + 3 NAD+ + octanoyl-CoA => 4 acetyl-CoA + 3 FADH2 + 3 H+ + 3 NADH in the mitochondria. Beta Oxidation of Med/Long Chain Fatty Acid (EC 1.3.99.3), encoded by ACADS. PMID 2565344, 3035565.
- NADP+ + octanoyl-CoA <=> (2E)-octenoyl-CoA + H+ + NADPH in the mitochondria. Trans-Oct-2-Enoyl Coenzyme A Reductase (EC 1.3.1.38), encoded by PECR or LOC100926746. PMID 12654921.
- octanoyl-CoA + ubiquinone => (2E)-octenoyl-CoA + ubiquinol in the mitochondria. Acyl-CoA Oxidase (EC 1.3.3.6), encoded by LOC100926515 or ACOX1 or LOC100926778. PMID 17603022, 1774065, 3597357, 6240978, 7876265.
- CoA + FAD + H2O + NAD+ + octanoyl-CoA => acetyl-CoA + FADH2 + H+ + hexanoyl-CoA + NADH in the mitochondria. Fatty Acid Beta Oxidation (C8->C6), Mitochondrial, encoded by ACAA2 and HADH and ECHS1. PMID 20195903, 20490924.
- (2E)-hexenoyl-CoA + H+ + NADPH <=> hexanoyl-CoA + NADP+ in the mitochondria. Trans-Hex-2-Enoyl Coenzyme A Reductase (EC 1.3.1.38), encoded by PECR or LOC100926746. PMID 12654921.
- hexanoyl-CoA + ubiquinone => (2E)-hexenoyl-CoA + ubiquinol in the mitochondria. Acyl-CoA Oxidase (EC 1.3.3.6), encoded by LOC100926515 or ACOX1 or LOC100926778. PMID 17603022, 1774065, 3597357, 6240978, 7876265.
- (2E)-hexenoyl-CoA + CoA + H2O + NAD+ => acetyl-CoA + butyryl-CoA + H+ + NADH in the mitochondria. Fatty Acid Beta Oxidation (C6:1->C4:0), Mitochondrial, encoded by ACAA2 and HADH and ECHS1. PMID 20195903, 20490924.
- butyryl-CoA + CoA + FAD + H2O + NAD+ => 2 acetyl-CoA + FADH2 + H+ + NADH in the mitochondria. Fatty Acid Beta Oxidation (C4->C2), Mitochondrial, encoded by ACAA2 and HADH and ECHS1 and ACADS. PMID 20195903, 20490924.
- CoA + FAD + H2O + hexanoyl-CoA + NAD+ => acetyl-CoA + butyryl-CoA + FADH2 + H+ + NADH in the mitochondria. Fatty Acid Beta Oxidation (C6->C4), Mitochondrial, encoded by ACAA2 and HADH and ECHS1. PMID 20195903, 20490924.
- H2O + hexanoyl-CoA => CoA + H+ + Hexanoate (N-C6:0) in the mitochondria. Acyl-Coenzyme A Hydrolase, Mitochondrial, no gene assigned.
- NADP+ + palmitoyl-CoA <=> (2E)-hexadecenoyl-CoA + H+ + NADPH in the mitochondria. Trans-Hexadec-2-Enoyl Coenzyme A Reductase (EC 1.3.1.38), encoded by PECR or LOC100926746. PMID 12654921.
- CoA + octadecenoylcarnitine(5) <=> L-carnitine + oleoyl-CoA in the mitochondria. Transport of Octadecenoyl Coenzyme A into Mitochondrial Matrix (EC 2.3.1.21), encoded by CPT2. PMID 1528846, 1988962.
- (9E)-octadecenoylcarnitine + CoA <=> (2E)-octadecenoyl-CoA + L-carnitine in the mitochondria. Carnitine Transferase (EC 2.6.1.1), encoded by CPT2.
- (2E)-octadecenoyl-CoA + 5 CoA + 4 FAD + 5 H2O + 5 NAD+ => 5 acetyl-CoA + 4 FADH2 + 5 H+ + 5 NADH + octanoyl-CoA in the mitochondria. Beta Oxidation Fatty Acid (EC 4.2.1.74), encoded by ACADS.
- CoA + hexacosanoylcarnitine <=> L-carnitine + hexacosanoyl-CoA in the mitochondria. Carnitine Transferase, encoded by CPT2.
- CoA + tetracosanoylcarnitine <=> L-carnitine + tetracosanoyl-CoA in the mitochondria. Transport into the Mitochondria (Carnitine), encoded by CPT2.
- CoA + Alpha-Linolenyl Carnitine <=> L-carnitine + linolenoyl-CoA in the mitochondria. Carnitine Transferase, encoded by CPT2.
- CoA + (15Z)-tetracosenoylcarnitine <=> L-carnitine + (15Z)-tetracosenoyl-CoA in the mitochondria. Carnitine Transferase (EC 2.1.1.28), encoded by CPT2.
- CoA + (9Z,12Z,15Z,18Z,21Z)-tetracosapentaenoylcarnitine <=> L-carnitine + (9Z,12Z,15Z,18Z,21Z)-tetracosapentaenoyl-CoA in the mitochondria. Carnitine Transferase, encoded by CPT2.
- CoA + (6Z,9Z,12Z,15Z,18Z)-tetracosapentaenoylcarnitine <=> L-carnitine + (6Z,9Z,12Z,15Z,18Z)-tetracosapentaenoyl-CoA in the mitochondria. Carnitine Transferase, encoded by CPT2.
- CoA + (9Z,12Z,15Z,18Z)-tetracosatetraenoylcarnitine <=> L-carnitine + (9Z,12Z,15Z,18Z)-tetracosatetraenoyl-CoA in the mitochondria. Carnitine Transferase (EC 3.6.1.15), encoded by CPT2.
- L-carnitine [mitochondria] + propanoyl-CoA [cytosol] <=> L-carnitine [cytosol] + propanoyl-CoA [mitochondria]. Active Transport, no gene assigned. PMID 12133002, 4475632, 5810070.
- L-carnitine + oleoyl-CoA <=> CoA + octadecenoylcarnitine(5) in the cytosol. Transport of Octadecenoyl Coenzyme A into Mitochondrial Matrix (EC 2.3.1.21), encoded by CPT1A or CPT1B or CPT1C. PMID 1988962.
- octadecenoylcarnitine(5) [cytosol] <=> octadecenoylcarnitine(5) [mitochondria]. C181 Transport into the Mitochondria (EC 2.3.1.21), encoded by SLC25A20. PMID 14598172.
- CoA + octadecenoylcarnitine(5) <=> L-carnitine + oleoyl-CoA in the cytosol. Carnitine Octadecenoyl Transferase, no gene assigned. PMID 21749716.
- (2E)-octadecenoyl-CoA + L-carnitine <=> (9E)-octadecenoylcarnitine + CoA in the cytosol. Carnitine O-Palmitoyltransferase (EC 2.3.1.21), encoded by CPT1A or CPT1B or CPT1C.
- (9E)-octadecenoylcarnitine [cytosol] <=> (9E)-octadecenoylcarnitine [mitochondria]. Transport of (9E)-Octadecenoylcarnitine, Mitochondrial (EC 2.3.1.21), encoded by SLC25A20.
- L-carnitine + linolenoyl-CoA <=> CoA + Alpha-Linolenyl Carnitine in the cytosol. Carnitine O-Palmitoyltransferase (EC 2.3.1.21), encoded by CPT1A or CPT1B or CPT1C.
- Alpha-Linolenyl Carnitine [cytosol] <=> Alpha-Linolenyl Carnitine [mitochondria]. Transport into the Mitochondria (Carnitine), encoded by SLC25A20.
- decanoyl-CoA + L-carnitine <=> CoA + Decanoyl Carnitine in the cytosol. Production of Decanoylcarnitine, encoded by CPT1A or CPT1B or CPT1C. PMID 18767270, 18075239.
- Decanoyl Carnitine [cytosol] => Decanoyl Carnitine [extracellular]. Transport of Decanoyl Carnitine into Extra Cellular Space, no gene assigned.
- L-carnitine + Decenoyl Coenzyme A <=> CoA + Decenoyl Carnitine in the cytosol. Production of Decenoylcarnitine, encoded by CPT1A or CPT1B or CPT1C. PMID 7551818.
- Decenoyl Carnitine [cytosol] => Decenoyl Carnitine [extracellular]. Transport of Decenoyl Carnitine into Extra Cellular Space, no gene assigned.
- L-carnitine + Decadienoyl Coenzyme A <=> CoA + Decadienoyl Carnitine in the cytosol. Production of Decadienoylcarnitine, encoded by CPT1A or CPT1B or CPT1C. PMID 19578400.
- Decadienoyl Carnitine [cytosol] => Decadienoyl Carnitine [extracellular]. Transport of Decadienoyl Carnitine into the Extra Cellular Space, no gene assigned. PMID 21215187.
- L-carnitine + Sebacoyl Coenzyme A <=> CoA + Sebacoyl Carnitine in the cytosol. Production of Sebacoylcarnitine, encoded by CPT1A or CPT1B or CPT1C. PMID 20173117.
- Sebacoyl Carnitine [peroxisome] <=> Sebacoyl Carnitine [cytosol]. Transport of Sebacoyl Carnitine into Cytosol, encoded by SLC25A20.
- Sebacoyl Carnitine [cytosol] => Sebacoyl Carnitine [extracellular]. Transport of Sebacoyl Carnitine into Extra Cellular Space, no gene assigned. PMID 6959231, 3119938.
- L-carnitine + (S)-hydroxydecanoyl-CoA <=> CoA + 3-Hydroxydecanoylcarnitine in the cytosol. Production of 3-Ohdecanoylcarnitinec, encoded by CPT1A or CPT1B or CPT1C.
- 3-Hydroxydecanoylcarnitine [cytosol] => 3-Hydroxydecanoylcarnitine [extracellular]. Transport of 3-Hydroxydecanoyl Carnitine into Extra Cellular Space, no gene assigned.
- lauroyl-CoA + L-carnitine <=> CoA + Lauroyl Carnitine in the cytosol. Production of Dodecanoylcarnitine, encoded by CPT1A or CPT1B or CPT1C. PMID 12828998, 9498103, 3955080.
- Lauroyl Carnitine [cytosol] => Lauroyl Carnitine [extracellular]. Transport of Lauroyl Carnitine into Extra Cellular Space, no gene assigned. PMID 12828998, 9498103.
- L-carnitine + (2E)-dodecenoyl-CoA <=> CoA + Dodecenoyl Carnitine in the cytosol. Production of Dodecenoylcarnitine, encoded by CPT1A or CPT1B or CPT1C. PMID 18678604.
- Dodecenoyl Carnitine [cytosol] => Dodecenoyl Carnitine [extracellular]. Transport of Dodecenoyl Carnitine into Extra Cellular Space, no gene assigned.
- L-carnitine + (S)-3-hydroxydodecanoyl-CoA <=> CoA + 3-Hydroxydodecanoylcarnitine in the cytosol. Production of 3-Ohdodecanoylcarnitinec, encoded by CPT1A or CPT1B or CPT1C.
- 3-Hydroxydodecanoylcarnitine [cytosol] => 3-Hydroxydodecanoylcarnitine [extracellular]. Transport of 3-Hydroxydodecanoyl Carnitine into Extra Cellular Space, no gene assigned.
- L-carnitine + myristoyl-CoA <=> CoA + tetradecanoylcarnitine in the cytosol. Production of Myristoylcarnitine, encoded by CPT1A or CPT1B or CPT1C. PMID 19137688, 15653102, 12403251.
- L-carnitine + Tetradecenoyl Coenzyme A <=> CoA + Tetradecenoyl Carnitine in the cytosol. Production of Tetradecenoylcarnitine, encoded by CPT1A or CPT1B or CPT1C. PMID 19327992, 18670371, 15466478, 11433098.
- Tetradecenoyl Carnitine [cytosol] => Tetradecenoyl Carnitine [extracellular]. Transport of Tetradecenoyl Carnitine into Extra Cellular Space, no gene assigned.
- L-carnitine + 3-Hydroxy Tetradecenoyl-7 Coenzyme A <=> CoA + 3-Hydroxy Tetradecenoyl-7-Carnitine in the cytosol. Production of 3-Hydroxytetradecenoyl Carnitine, encoded by CPT1A or CPT1B or CPT1C. PMID 21281499.
- 3-Hydroxy Tetradecenoyl-7-Carnitine [cytosol] => 3-Hydroxy Tetradecenoyl-7-Carnitine [extracellular]. Excretion of 3-Hydroxy Tetradecenoyl-7-Carnitine, no gene assigned. PMID 21281499.
- L-carnitine + Tetradecadienoyl Coenzyme A <=> CoA + Tetradecadienoyl Carnitine in the cytosol. Production of Tetradecadienoylcarnitine, encoded by CPT1A or CPT1B or CPT1C. PMID 11433098.
- Tetradecadienoyl Carnitine [cytosol] => Tetradecadienoyl Carnitine [extracellular]. Transport of Tetradecadienoyl Carnitine into Extra Cellular Space, no gene assigned.
- L-carnitine + 3-Hydroxy Trans5,8Tetradecadienoyl Coenzyme A <=> CoA + 3-Hydroxy Trans5,8Tetradecadienoyl Carnitine in the cytosol. Production of 3-Hydroxytetradeca Dienoyl Carnitine, encoded by CPT1A or CPT1B or CPT1C. PMID 21281499.
- 3-Hydroxy Trans5,8Tetradecadienoyl Carnitine [cytosol] => 3-Hydroxy Trans5,8Tetradecadienoyl Carnitine [extracellular]. Excretion of 3-Hydroxy Trans5,8Tetradecadienoyl Carnitine, no gene assigned. PMID 21281499.
- L-carnitine + (S)-3-hydroxytetradecanoyl-CoA <=> CoA + 3-Hydroxy-Tetradecanoyl Carnitine in the cytosol. Production of 3-Hydroxytetradecanoylcarnitine, encoded by CPT1A or CPT1B or CPT1C.
- 3-Hydroxy-Tetradecanoyl Carnitine [cytosol] => 3-Hydroxy-Tetradecanoyl Carnitine [extracellular]. Transport of 3-Hydroxy-Tetradecanoyl Carnitine into Extra Cellular Space, no gene assigned. PMID 20583174.
- L-carnitine + 3-Hydroxyhexadecenoyl Coenzyme A <=> CoA + 3-Hydroxyhexadecenoylcarnitine in the cytosol. Production of 3-Hydroxyhexadecenoylcarnitine, encoded by CPT1A or CPT1B or CPT1C.
- 3-Hydroxyhexadecenoylcarnitine [cytosol] => 3-Hydroxyhexadecenoylcarnitine [extracellular]. Transport of 3-Hydroxyhexadecenoyl Carnitine into Extra Cellular Space, no gene assigned.
- L-carnitine + 3-Hydroxy Trans7,10-Hexadecadienoyl Coenzyme A <=> CoA + 3-Hydroxy Trans7,10-Hexadecadienoyl Carnitine in the cytosol. Production of 3-Hydroxy Hexadecadienoyl Carnitine, encoded by CPT1A or CPT1B or CPT1C. PMID 21281499.
- 3-Hydroxy Trans7,10-Hexadecadienoyl Carnitine [cytosol] => 3-Hydroxy Trans7,10-Hexadecadienoyl Carnitine [extracellular]. Excretion of 3-Hydroxy Trans7,10-Hexadecadienoyl Carnitine, no gene assigned. PMID 21281499.
- L-carnitine + Hexadecanedioyl Coenzyme A <=> CoA + Hexadecanedioic Acid Mono-L-Carnitine Ester in the cytosol. Production of Hexadecanedioylcarnitine, encoded by CPT1A or CPT1B or CPT1C. PMID 20173117.
- Hexadecanedioic Acid Mono-L-Carnitine Ester [cytosol] => Hexadecanedioic Acid Mono-L-Carnitine Ester [extracellular]. Transport of Hexadecanedioic Acid Mono-L-Carnitine Ester into Extra Cellular Space, no gene assigned.
- L-carnitine + 3-Hydroxyhexadecanoyl Coenzyme A <=> CoA + 3-Hydroxyhexadecanoylcarnitine in the cytosol. Production of 3-Hydroxyhexadecanoylcarnitinec, encoded by CPT1A or CPT1B or CPT1C.
- 3-Hydroxyhexadecanoylcarnitine [cytosol] => 3-Hydroxyhexadecanoylcarnitine [extracellular]. Transport of 3-Hydroxyhexadecanoyl Carnitine into Extra Cellular Space, no gene assigned.
- L-carnitine + 3-Hydroxyoctadecenoyl Coenzyme A <=> CoA + 3-Hydroxy-Octadecenoyl Carnitine in the cytosol. Production of 3-Hydroxyoctadecenoylcarnitinec, encoded by CPT1A or CPT1B or CPT1C.
- 3-Hydroxy-Octadecenoyl Carnitine [cytosol] => 3-Hydroxy-Octadecenoyl Carnitine [extracellular]. Transport of 3-Hydroxy-Octadecenoyl Carnitine into Extra Cellular Space, no gene assigned.
- L-carnitine + 3-Hydroxyoctadecadienoyl Coenzyme A <=> CoA + 3-Hydroxyoctadecadienoylcarnitine in the cytosol. Production of 3-Hydroxyoctadecadienoylcarnitine, encoded by CPT1A or CPT1B or CPT1C.
- 3-Hydroxyoctadecadienoylcarnitine [cytosol] => 3-Hydroxyoctadecadienoylcarnitine [extracellular]. Transport of 3-Hydroxyoctadecadienoyl Carnitine into Extra Cellular Space, no gene assigned.
- L-carnitine + (S)-3-Hydroxyoctadecanoyl Coenzyme A <=> CoA + 3-Hydroxyoctadecanoyl Carnitine in the cytosol. Production of 3-Hydroxyoctadecanoylcarnitine, encoded by CPT1A or CPT1B or CPT1C. PMID 7977144.
- 3-Hydroxyoctadecanoyl Carnitine [cytosol] => 3-Hydroxyoctadecanoyl Carnitine [extracellular]. Transport of 3-Hydroxyoctadecanoyl Carnitine into Extra Cellular Space, no gene assigned.
- L-carnitine + (R)-3-hydroxybutanoyl-CoA <=> CoA + 3-Hydroxy Butyryl Carnitine in the cytosol. Production of 3-Hydroxybytyryl Carnitinec, encoded by CPT1A or CPT1B or CPT1C. PMID 17442642.
- 3-Hydroxy Butyryl Carnitine [cytosol] => 3-Hydroxy Butyryl Carnitine [extracellular]. Transport of 3-Hydroxy Butyryl Carnitine into Extra Cellular Space, no gene assigned. PMID 20157782, 11489939.
- L-carnitine + isovaleryl-CoA <=> CoA + Isovaleryl Carnitine in the cytosol. Production of Isovalerylcarnitine, encoded by CPT1A or CPT1B or CPT1C. PMID 20807522, 20591710.
- Isovaleryl Carnitine [cytosol] => Isovaleryl Carnitine [extracellular]. Transport of Isovaleryl Carnitine into the Extra Cellular Space, no gene assigned.
- L-carnitine + tiglyl-CoA <=> CoA + Tiglyl Carnitine in the cytosol. Production of Tiglylcarnitine, encoded by CPT1A or CPT1B or CPT1C. PMID 8930414, 14518824.
- Tiglyl Carnitine [cytosol] => Tiglyl Carnitine [extracellular]. Transport of Tiglyl Carnitine into the Extra Cellular Fluid, no gene assigned. PMID 20157782.
- hexanoyl-CoA + L-carnitine <=> CoA + Hexanoyl Carnitine in the cytosol. Production of Hexanoylcarnitine, encoded by CPT1A or CPT1B or CPT1C. PMID 8214594, 8496747, 8491807.
- Hexanoyl Carnitine [cytosol] => Hexanoyl Carnitine [extracellular]. Transport of Hexanoyl Carnitine into the Extra Cellular Fluid, no gene assigned.
- L-carnitine + Adipoyl Coenzyme A <=> CoA + Adipoyl Carnitine in the cytosol. Production of Adipoylcarnitine, encoded by CPT1A or CPT1B or CPT1C.
- Adipoyl Carnitine [peroxisome] <=> Adipoyl Carnitine [cytosol]. Transport of Adipoyl Carnitine into Cytosol, encoded by SLC25A20.
- Adipoyl Carnitine [cytosol] => Adipoyl Carnitine [extracellular]. Transport of Adipoyl Carnitine into the Extra Cellular Fluid, no gene assigned.
- L-carnitine + Octenoyl Coenzyme A <=> CoA + Octenoyl Carnitine in the cytosol. Production of Ocetenoylcarnitine, encoded by CPT1A or CPT1B or CPT1C.
- Octenoyl Carnitine [cytosol] => Octenoyl Carnitine [extracellular]. Transport of Octenoyl Carnitine into the Extra Cellular Space, no gene assigned.
- L-carnitine + Suberyl Coenzyme A <=> CoA + Suberyl Carnitine in the cytosol. Production of Suberylcarnitine, encoded by CPT1A or CPT1B or CPT1C.
- Suberyl Carnitine [cytosol] => Suberyl Carnitine [extracellular]. Transport of Suberyl Carnitine into the Extra Cellular Space, no gene assigned. PMID 6959231.
- Suberyl Carnitine [peroxisome] <=> Suberyl Carnitine [cytosol]. Transport of Suberyl Carnitine into Cytosol, encoded by SLC25A20.
- L-carnitine + Dodecanedioyl Coenzyme A <=> CoA + Dodecanedioyl Carnitine in the cytosol. Formation of Dodecanedioyl Carnitine, encoded by CPT1A or CPT1B or CPT1C.
- Dodecanedioyl Carnitine [cytosol] => Dodecanedioyl Carnitine [extracellular]. Excretion of Dodecanedioyl Carnitine, no gene assigned.
- Dodecanedioyl Carnitine [peroxisome] <=> Dodecanedioyl Carnitine [cytosol]. Transport of Dodecanedioyl Carnitine into Cytosol, encoded by SLC25A20.
- L-carnitine + malonyl-CoA <=> CoA + Malonyl Carnitine in the cytosol. Malonylcoa->Malonylcarnitine, encoded by CPT1A or CPT1B or CPT1C. PMID 12651823, 18192268.
- Malonyl Carnitine [cytosol] => Malonyl Carnitine [extracellular]. Transport of Malonyl Carnitine into Extra Cellular Space, no gene assigned.
- L-carnitine + succinyl-CoA <=> CoA + Succinyl Carnitine in the cytosol. Succ->C4Dcc, encoded by CPT1A or CPT1B or CPT1C. PMID 15060085.
- Succinyl Carnitine [peroxisome] <=> Succinyl Carnitine [cytosol]. Transport of Succinyl Carnitine into Cytosol, encoded by SLC25A20.
- Succinyl Carnitine [cytosol] => Succinyl Carnitine [extracellular]. Transport of Succinyl Carnitine into the Extra Cellular Space, no gene assigned.
- H+ + L-carnitine + glutaryl-CoA <=> CoA + Glutaryl Carnitine in the cytosol. Production of Glutaryl Carnitine, encoded by CPT1A or CPT1B or CPT1C. PMID 16602100.
- Glutaryl Carnitine [cytosol] => Glutaryl Carnitine [extracellular]. Transport of Glutaryl Carnitine into the Extra Cellular Fluid, no gene assigned.
- L-carnitine + 3-Hydroxyisovaleryl Coenzyme A <=> CoA + 3-Hydroxy-Isovaleryl Carnitine in the cytosol. (3-Hydroxyisovalerylcoa->3-Hydroxyisovalerylcarnitine), encoded by CPT1A or CPT1B or CPT1C.
- 3-Hydroxy-Isovaleryl Carnitine [cytosol] => 3-Hydroxy-Isovaleryl Carnitine [extracellular]. Transport of 3-Hydroxy-Isovaleryl Carnitine into Extra Cellular Space, no gene assigned.
- L-carnitine + 11-Octadecenoyl Coenzyme A <=> CoA + 11-Octadecenoyl Carnitine in the cytosol. Transport of 11-Octadecenoyl Carnitine into the Mitochondrial Matrix, encoded by CPT1A or CPT1B or CPT1C.
- 11-Octadecenoyl Carnitine [cytosol] <=> 11-Octadecenoyl Carnitine [mitochondria]. Transport of 11-Octadecenoyl Carnitine into the Mitochondrial Matrix, encoded by SLC25A20.
- CoA + 11-Octadecenoyl Carnitine <=> L-carnitine + 11-Octadecenoyl Coenzyme A in the mitochondria. Transport of 11-Octadecenoyl Carnitine into the Mitochondrial Matrix, encoded by CPT2.
- CoA + Octadecenoyl Carnitine (Hypothetical, Position Of Double Bond Unknown) <=> L-carnitine + Octadecenoyl Coenzyme A in the mitochondria. Transport of Octadecenoyl Coenzyme A into Mitochondrial Matrix, encoded by CPT2.
- FAD + H2O + Octadecenoyl Coenzyme A => FADH2 + 3-Hydroxyoctadecenoyl Coenzyme A in the mitochondria. Fatty Acid Beta Oxidation (C18:1->C18:1Oh), Mitochondrial, encoded by ACADVL and HADHA. PMID 9510849.
- 3-Hydroxyoctadecenoyl Coenzyme A [mitochondria] <=> 3-Hydroxyoctadecenoyl Coenzyme A [cytosol]. Transport of 3-Hydroxyoctadecenoylcoa from Mitochondria into the Cytosol, encoded by ENSSHAG00000023810 or DBI or LOC105749269. PMID 20511713, 11859412, 16908521, 8001684.
- 5 CoA + 4 FAD + 5 H2O + 5 NAD+ + 11-Octadecenoyl Coenzyme A => 5 acetyl-CoA + 4 FADH2 + 5 H+ + 5 NADH + octanoyl-CoA in the mitochondria. Beta Oxidation Fatty Acid (EC 4.2.1.74), encoded by ACADS.
- CoA + FAD + H2O + NAD+ + 11-Octadecenoyl Coenzyme A => acetyl-CoA + FADH2 + H+ + NADH + palmitoleoyl-CoA in the mitochondria. Fatty Acid Beta Oxidation (C18:1->C16:1), Mitochondrial, encoded by ACADVL and HADHA and HADHB. PMID 20195903, 20490924.
- 4 CoA + 3 FAD + 4 H2O + 4 NAD+ + palmitoleoyl-CoA => 4 acetyl-CoA + 3 FADH2 + 4 H+ + 4 NADH + octanoyl-CoA in the mitochondria. Beta Oxidation Fatty Acid (EC 4.2.1.74), encoded by ACADS.
- CoA + FAD + H2O + NAD+ + palmitoleoyl-CoA => acetyl-CoA + FADH2 + H+ + NADH + 7-Tetradecenoyl Coenzyme A in the mitochondria. Fatty Acid Beta Oxidation (C16:1->C14:1), Mitochondrial, encoded by ACADVL and HADHA and HADHB. PMID 20195903, 20490924.
- CoA + FAD + H2O + NAD+ + 7-Tetradecenoyl Coenzyme A => acetyl-CoA + FADH2 + H+ + NADH + 5-Dodecenoyl Coenzyme A in the mitochondria. Fatty Acid Beta Oxidation (C14:1->C12:1), Mitochondrial, encoded by ACADVL and HADHA and HADHB. PMID 20195903, 20490924.
- CoA + FAD + H2O + NAD+ + 5-Dodecenoyl Coenzyme A => acetyl-CoA + FADH2 + H+ + NADH + trans-3-decenoyl-CoA in the mitochondria. Fatty Acid Beta Oxidation (C12:1->C10:1), Mitochondrial, encoded by ACAA2 and HADH and ECHS1. PMID 20195903, 20490924.
- FAD + H2O + 7-Tetradecenoyl Coenzyme A => FADH2 + 3-Hydroxy Tetradecenoyl-7 Coenzyme A in the mitochondria. Fatty Acid Beta Oxidation (C14:1->C14:1Oh), Mitochondrial, encoded by ACADVL and HADHA. PMID 21281499.
- 3-Hydroxy Tetradecenoyl-7 Coenzyme A [mitochondria] <=> 3-Hydroxy Tetradecenoyl-7 Coenzyme A [cytosol]. Transport of 3-Hydroxytetradecenoyl Coenzyme A from Mitochondria into Cytosol, encoded by ENSSHAG00000023810 or DBI or LOC105749269. PMID 20511713, 11859412, 16908521, 8001684.
- FAD + H2O + palmitoleoyl-CoA => FADH2 + 3-Hydroxyhexadecenoyl Coenzyme A in the mitochondria. Production of 3-Hydroxyhexadecenoylcoa, encoded by ACADVL and HADHA. PMID 9510849.
- 3-Hydroxyhexadecenoyl Coenzyme A [mitochondria] <=> 3-Hydroxyhexadecenoyl Coenzyme A [cytosol]. Transport of 3-Hydroxyhexadecenoylcoa from Mitochondria into the Cytosol, encoded by ENSSHAG00000023810 or DBI or LOC105749269. PMID 20511713, 11859412, 16908521, 8001684.
- L-carnitine + Octadecenoyl Coenzyme A <=> CoA + Octadecenoyl Carnitine (Hypothetical, Position Of Double Bond Unknown) in the cytosol. Transport of Octadecenoyl Coenzyme A into Mitochondrial Matrix, encoded by CPT1A or CPT1B or CPT1C.
- Octadecenoyl Carnitine (Hypothetical, Position Of Double Bond Unknown) [cytosol] <=> Octadecenoyl Carnitine (Hypothetical, Position Of Double Bond Unknown) [mitochondria]. Transport of Octadecenoyl Coenzyme A into Mitochondrial Matrix, encoded by SLC25A20.
- 5 CoA + 2 FAD + 5 H2O + linolenoyl-CoA + 5 NAD+ => 5 acetyl-CoA + 2 FADH2 + 5 H+ + 5 NADH + octanoyl-CoA in the mitochondria. Beta Oxidation of Fatty Acid (EC 4.2.1.74), encoded by ACADS.
- CoA + FAD + H2O + linolenoyl-CoA + NAD+ => acetyl-CoA + FADH2 + H+ + NADH + 7,10,13-Hexadecatrienoyl Coenzyme A in the mitochondria. Fatty Acid Beta Oxidation (C18:3->C16:3), Mitochondrial, encoded by ACADVL and HADHA and HADHB. PMID 20195903, 20490924.
- CoA + FAD + H2O + NAD+ + 7,10,13-Hexadecatrienoyl Coenzyme A => acetyl-CoA + FADH2 + H+ + NADH + 5,8,11-Tetradecatrienoyl Coenzyme A in the mitochondria. Fatty Acid Beta Oxidation (C16:3->C14:3), Mitochondrial, encoded by ACADVL and HADHA and HADHB. PMID 20195903, 20490924.
- CoA + FAD + H2O + NAD+ + 5,8,11-Tetradecatrienoyl Coenzyme A => acetyl-CoA + FADH2 + H+ + NADH + 3,6,9-Dodecatrienoyl Coenzyme A in the mitochondria. Fatty Acid Beta Oxidation (C14:3->C12:3), Mitochondrial, encoded by ACADVL and HADHA and HADHB. PMID 20195903, 20490924.
- 3,6,9-Dodecatrienoyl Coenzyme A => 2,6,9-Dodecatrienoyl Coenzyme A in the mitochondria. Isomerization (C12:3), Mitochondrial, encoded by ECI1.
- CoA + H2O + NAD+ + 2,6,9-Dodecatrienoyl Coenzyme A => acetyl-CoA + H+ + NADH + 4,7-Decadienoyl Coenzyme A in the mitochondria. Fatty Acid Beta Oxidation (C12:3->C10:2), Mitochondrial, encoded by ACAA2 and HADH and ECHS1. PMID 20195903, 20490924.
- H2O + 7,10,13-Hexadecatrienoyl Coenzyme A => CoA + H+ + (Z,Z,Z)-7,10,13-Hexadecatrienoic Acid in the mitochondria. Hydrolysis of 7, 10, 13-Hexadecatrienoylcoa to 7, 10, 13-Hexadecatrienoic Acid (EC 3.1.2.2), encoded by ACOT8 or LOC100913369 or ACOT7 or ACOT13. PMID 11755680.
- 5 CoA + 4 FAD + 5 H2O + 5 NAD+ + oleoyl-CoA => 5 acetyl-CoA + 4 FADH2 + 5 H+ + 5 NADH + octanoyl-CoA in the mitochondria. Beta Oxidation Fatty Acid (EC 4.2.1.74), encoded by ACADS.
- ATP + CoA + elaidate <=> (2E)-octadecenoyl-CoA + AMP + PPi in the cytosol. Fatty-Acid- Coenzyme A Ligase (EC 6.2.1.3), encoded by ACSL1. PMID 15292367.
- ATP + CoA + Phytanate <=> AMP + phytanoyl-CoA + PPi in the cytosol. Fatty-Acid- Coenzyme A Ligase (EC 6.2.1.3), encoded by SLC27A2.
- (6Z,9Z)-octadecadienoyl-CoA + 5 CoA + 3 FAD + 5 H2O + 5 NAD+ => 5 acetyl-CoA + 3 FADH2 + 5 H+ + 5 NADH + octanoyl-CoA in the mitochondria. Beta Oxidation of Fatty Acid (EC 4.2.1.74), encoded by ACADS.
- 5 CoA + gamma-linolenoyl-CoA + 5 H2O + 5 NAD+ + 2 O2 => 5 acetyl-CoA + 5 H+ + 2 H2O2 + 5 NADH + octanoyl-CoA in the peroxisome. Beta Oxidation of Long Chain Fatty Acid (EC 4.2.1.74), encoded by (HSD17B4 and ENSSHAG00000006345 and ACOX1) or (ENSSHAG00000006345 and ACOX1 and EHHADH).
- 3-oxo-all-cis-6,9,12,15,18-tetracosapentaenoyl-CoA + CoA + 2 H+ <=> acetyl-CoA + (7Z,10Z,13Z,16Z)-docosatetraenoyl-CoA in the peroxisome. Acetyl Coenzyme A C-Acyltransferase (EC 2.3.1.16), encoded by ENSSHAG00000006345. PMID 11734209.
- CoA + H2O + NAD+ + O2 + (7Z,10Z,13Z,16Z)-docosatetraenoyl-CoA => acetyl-CoA + arachidonyl-CoA + H+ + H2O2 + NADH in the peroxisome. Beta Oxidation of Long Chain Fatty Acid (EC 4.2.1.74), encoded by (HSD17B4 and ENSSHAG00000006345 and ACOX1) or (ENSSHAG00000006345 and ACOX1 and EHHADH).
- arachidonyl-CoA + L-carnitine => CoA + arachidonyl-carnitine in the peroxisome. Palmitoyl Coenzyme A:L-Carnitine O-Palmitoyltransferase (EC 2.3.1.21), encoded by CPT1A and CPT2. PMID 1735445, 1988962, 2355017, 6361812, 7892212.
- H2O + (7Z,10Z,13Z,16Z)-docosatetraenoyl-CoA => CoA + H+ + adrenic acid in the peroxisome. Peroxisomal Acyl Coenzyme A Thioesterase (EC 4.1.1.65), encoded by LOC100913369. PMID 10944470.
- CoA + H2O + NAD+ + O2 + octanoyl-CoA => acetyl-CoA + H+ + H2O2 + hexanoyl-CoA + NADH in the peroxisome. Fatty Acid Beta Oxidation (C8->C6), Peroxisomal, encoded by HSD17B4 and ENSSHAG00000006345 and ACOX1 and EHHADH. PMID 11411544.
- CoA + H2O + hexanoyl-CoA + NAD+ + O2 => acetyl-CoA + butyryl-CoA + H+ + H2O2 + NADH in the peroxisome. Fatty Acid Beta Oxidation (C6->C4), Peroxisomal, encoded by HSD17B4 and ENSSHAG00000006345 and ACOX1 and EHHADH. PMID 11356164.
- H2O + hexanoyl-CoA <=> CoA + H+ + Hexanoate (N-C6:0) in the peroxisome. Acylcoa Hydrolase, Peroxisome, no gene assigned.
- CoA + eicosanoyl-CoA + FAD + H2O + NAD+ => acetyl-CoA + FADH2 + H+ + NADH + stearoyl-CoA in the mitochondria. Beta Oxidation of Long Chain Fatty Acid (EC 4.2.1.74), encoded by ACADS.
- CoA + FAD + H2O + NAD+ + stearoyl-CoA => acetyl-CoA + FADH2 + H+ + NADH + palmitoyl-CoA in the mitochondria. Beta Oxidation of Long Chain Fatty Acid (EC 1.3.99.3), encoded by ACADS. PMID 2565344, 3035565.
- 7 CoA + 7 FAD + 7 H2O + 7 NAD+ + palmitoyl-CoA => 8 acetyl-CoA + 7 FADH2 + 7 H+ + 7 NADH in the mitochondria. Beta Oxidation of Long Chain Fatty Acid (EC 1.3.99.3), encoded by ACADS. PMID 2565344, 3035565.
- 4 CoA + 4 FAD + 4 H2O + 4 NAD+ + palmitoyl-CoA => 4 acetyl-CoA + 4 FADH2 + 4 H+ + 4 NADH + octanoyl-CoA in the mitochondria. Beta Oxidation of Long Chain Fatty Acid (EC 4.2.1.74), encoded by ACADS.
- palmitoyl-CoA + ubiquinone => (2E)-hexadecenoyl-CoA + ubiquinol in the mitochondria. Palmitoyl Coenzyme A:Oxygen 2-Oxidoreductase (EC 1.3.99.3), encoded by ACADVL or LOC100926515 or ACOX1 or ACADL or LOC100926778. PMID 17603022, 1774065, 3597357, 6240978, 7876265.
- CoA + FAD + H2O + NAD+ + palmitoyl-CoA => acetyl-CoA + FADH2 + H+ + myristoyl-CoA + NADH in the mitochondria. Fatty Acid Beta Oxidation (C16->C14), Mitochondrial, encoded by ACADVL and HADHA and HADHB. PMID 20195903, 20490924.
- 6 CoA + 6 FAD + 6 H2O + myristoyl-CoA + 6 NAD+ => 7 acetyl-CoA + 6 FADH2 + 6 H+ + 6 NADH in the mitochondria. Beta Oxidation of Long Chain Fatty Acid (EC 1.3.99.3), encoded by ACADS. PMID 2565344.
- myristoyl-CoA + NADP+ <=> (2E)-tetradecenoyl-CoA + H+ + NADPH in the mitochondria. Trans-Tetradec-2-Enoyl Coenzyme A Reductase (EC 1.3.1.38), encoded by PECR or LOC100926746. PMID 12654921.
- myristoyl-CoA + ubiquinone => (2E)-tetradecenoyl-CoA + ubiquinol in the mitochondria. Acyl-CoA Oxidase (EC 1.3.3.6), encoded by LOC100926515 or ACOX1 or LOC100926778. PMID 17603022, 1774065, 3597357, 6240978, 7876265.
- CoA + FAD + H2O + myristoyl-CoA + NAD+ => acetyl-CoA + FADH2 + H+ + lauroyl-CoA + NADH in the mitochondria. Fatty Acid Beta Oxidation (C14->C12), Mitochondrial, encoded by ACADVL and HADHA and HADHB. PMID 20195903, 20490924.
- lauroyl-CoA + NADP+ <=> (2E)-dodecenoyl-CoA + H+ + NADPH in the mitochondria. Trans-Dodec-2-Enoyl Coenzyme A Reductase (EC 1.3.1.38), encoded by PECR or LOC100926746. PMID 12654921.
- lauroyl-CoA + ubiquinone => (2E)-dodecenoyl-CoA + ubiquinol in the mitochondria. Acyl-CoA Oxidase (EC 1.3.3.6), encoded by LOC100926515 or ACOX1 or LOC100926778. PMID 17603022, 1774065, 3597357, 6240978, 7876265.
- CoA + FAD + H2O + lauroyl-CoA + NAD+ => acetyl-CoA + decanoyl-CoA + FADH2 + H+ + NADH in the mitochondria. Fatty Acid Beta Oxidation (C12->C10), Mitochondrial, encoded by ACAA2 and HADH and ECHS1. PMID 20195903, 20490924.
- decanoyl-CoA + NADP+ <=> (2E)-decenoyl-CoA + H+ + NADPH in the mitochondria. Trans-Dec-2-Enoyl Coenzyme A Reductase (EC 1.3.1.38), encoded by PECR or LOC100926746. PMID 12654921.
- (2E)-decenoyl-CoA + CoA + H2O + NAD+ => acetyl-CoA + H+ + NADH + octanoyl-CoA in the mitochondria. Fatty Acid Beta Oxidation (C10:1->C8), Mitochondrial, encoded by ACAA2 and HADH and ECHS1. PMID 20195903, 20490924.
- decanoyl-CoA + ubiquinone => (2E)-decenoyl-CoA + ubiquinol in the mitochondria. Acyl-CoA Oxidase (EC 1.3.3.6), encoded by LOC100926515 or ACOX1 or LOC100926778. PMID 17603022, 1774065, 3597357, 6240978, 7876265.
- decanoyl-CoA + FAD + H2O => (S)-hydroxydecanoyl-CoA + FADH2 in the mitochondria. Fatty Acid Beta Oxidation (C10->Ohc10), Mitochondrial, encoded by ECHS1. PMID 1730577, 1912723, 7318031.
- (S)-hydroxydecanoyl-CoA [mitochondria] <=> (S)-hydroxydecanoyl-CoA [cytosol]. Transport of (S)-3-Hydroxydecanoyl Coenzyme A from Mitochondria into the Cytosol, encoded by ENSSHAG00000023810 or DBI or LOC105749269. PMID 20511713, 11859412, 16908521, 8001684.
- CoA + decanoyl-CoA + FAD + H2O + NAD+ => acetyl-CoA + FADH2 + H+ + NADH + octanoyl-CoA in the mitochondria. Fatty Acid Beta Oxidation (C10->C8), Mitochondrial, encoded by ACAA2 and HADH and ECHS1. PMID 20195903, 20490924.
- FAD + H2O + lauroyl-CoA => (S)-3-hydroxydodecanoyl-CoA + FADH2 in the mitochondria. Fatty Acid Beta Oxidation (C12->Ohc12), Mitochondrial, encoded by ECHS1. PMID 1730577.
- (S)-3-hydroxydodecanoyl-CoA [mitochondria] <=> (S)-3-hydroxydodecanoyl-CoA [cytosol]. Transport of (S)-3-Hydroxydodecanoyl Coenzyme A from Mitochondria into the Cytosol, encoded by ENSSHAG00000023810 or DBI or LOC105749269. PMID 20511713, 11859412, 16908521, 8001684.

Subsystem: Fatty acid oxidation